# MAPK signaling pathway - Phaethon lepturus (White-tailed tropicbird)
KEGG pathway plet04010
Organism: Phaethon lepturus (White-tailed tropicbird) (Eukaryotes > Animals > Birds > other Neoaves)
Projected from a reference pathway through KEGG orthologs, so not all of it need apply to this organism.
Class: Environmental Information Processing > Signal transduction

The mitogen-activated protein kinase (MAPK) cascade is a highly conserved module that is involved in various cellular functions, including cell proliferation, differentiation and migration. Mammals express at least four distinctly regulated groups of MAPKs, extracellular signal-related kinases (ERK)-1/2, Jun amino-terminal kinases (JNK1/2/3), p38 proteins (p38alpha/beta/gamma/delta) and ERK5, that are activated by specific MAPKKs: MEK1/2 for ERK1/2, MKK3/6 for the p38, MKK4/7 (JNKK1/2) for the JNKs, and MEK5 for ERK5. Each MAPKK, however, can be activated by more than one MAPKKK, increasing the complexity and diversity of MAPK signalling. Presumably each MAPKKK confers responsiveness to distinct stimuli. For example, activation of ERK1/2 by growth factors depends on the MAPKKK c-Raf, but other MAPKKKs may activate ERK1/2 in response to pro-inflammatory stimuli.

Interactions and regulation (reference wiring, genes placed by orthology)
  Key: -> activation, -| inhibition, => induced expression, =| repressed expression, --- binding, -+- dissociation, ..> indirect effect, -/- lost interaction, ... state change.
  3',5'-Cyclic AMP -> RAPGEF2; 104618045 [PKA]
  RAPGEF2 -> HRAS group (HRAS, NRAS, RRAS2, MRAS, 104615251 [KRAS])
  HRAS group -> BRAF; RAF1
  HRAS group is linked to MAP3K1 (relation type not given)
  RAF1 phosphorylates 104615077 [MAP2K1] and MAP2K2
  MAP2K2 phosphorylates MAPK1
  MAPK1 --- LAMTOR3
  MAPK1 phosphorylates MAPT, STMN1, PLA2G4A group (PLA2G4A, PLA2G4F, PLA2G4B, 104623771 [PLA2G4], 104623772 [PLA2G4], 104625099 [PLA2G4], 104625100 [PLA2G4], 104620980 [PLA2G4], 104620981 [PLA2G4], 104620982 [PLA2G4]), MKNK1, RPS6KA1/104614366 [RPS6KA], ELK4 and 104624460 [MAX]
  LAMTOR3 --- 104615077 [MAP2K1]; MAP2K2
  104615077 [MAP2K1] phosphorylates MAPK1
  RPS6KA1/104614366 [RPS6KA] phosphorylates ATF4
  MKNK1 phosphorylates ATF4
  BRAF phosphorylates 104615077 [MAP2K1] and MAP2K2
  MAP3K1 phosphorylates CHUK/IKBKB, 104624711 [MAP2K4], 104615077 [MAP2K1] and MAP2K2
  CHUK/IKBKB ..> NFKB1/RELB
  104624711 [MAP2K4] --- MAPK8IP3; CRKL
  104624711 [MAP2K4] phosphorylates MAPK8/MAPK10/MAPK9
  MAPK8IP3 --- MAP3K1
  MAPK8/MAPK10/MAPK9 --- MAPK8IP3; CRKL
  MAPK8/MAPK10/MAPK9 phosphorylates JUN
  MAPK8/MAPK10/MAPK9 -| NFATC1/104616890 [NFATC1]; 104626647 [NFATC3] (phosphorylation)
  104618045 [PKA] phosphorylates RAP1A/RAP1B
  RAP1A/RAP1B -> BRAF
  Diacylglycerol -> 104621330 [PRKCA]; 104618045 [PKA]
  104621330 [PRKCA] phosphorylates HRAS group and RAF1
  CACNA1D group (CACNA1D, CACNA1I, CACNA1S, 104620166 [CACNA1C], 104617595 [CACNA1H], 104618422 [CACNA2D4], 104618560 [CACNB4], 104617634 [CACNG1], 104616389 [CACNG4]) is linked to RASGRP1/RASGRP3 via Calcium cation
  RASGRP1/RASGRP3 -> HRAS group
  AREG group (AREG, FGF7, FGF3, FGF6, FGF23, NGF, BDNF, NTF3, INS, IGF1, PDGFA, PDGFB, PDGFC, KITLG, VEGFA, PGF, ANGPT2, 104621363 [EREG], 104625159 [FGF], 104618096 [FGF], 104627867 [FGF], 104622149 [FGF], 104615469 [VEGFC_D], 104621475 [VEGFC_D], 104618081 [HGF], 104618406 [ANGPT1], 104616702 [EFNA], 104625876 [EFNA], 104627934 [GDNF], 104619541 [GDNF]) -> EGFR group (EGFR, FGFR3, FGFR4, IGF1R, PDGFRA, PDGFRB, CSF1R, KIT, FLT3, FLT1, FLT4, KDR, MET, 104621943 [FGFR2], 104617295 [INSR], 104625292 [FLT1], 104616754 [TEK], 104620848 [RET])
  GNA12/GNG12 -> RASA2
  RASA2 -| HRAS group
  SOS2/SOS1 --- GRB2
  SOS2/SOS1 -> HRAS group
  GRB2 --- EGFR group
  NF1 -| HRAS group
  RASA1 -| HRAS group
  PTPRR group (PTPRR, PTPN5, PTPN7, DUSP3) -| MAPK1 (dephosphorylation)
  DUSP1 group (DUSP1, DUSP4, DUSP8, DUSP5, DUSP16, DUSP7, DUSP6, 104614753 [DUSP10]) -| MAPK1 (dephosphorylation)
  HSPA8 -| MAPK8/MAPK10/MAPK9
  PPP3R1 group (PPP3R1, 104616455 [PPP3C], 104620701 [PPP3C], 104618858 [PPP3C]) dephosphorylates NFATC1/104616890 [NFATC1] and 104626647 [NFATC3]
  SRF --- ELK4
  CDC42 group (CDC42, RAC3, 104624139 [RAC1], 104615543 [RAC2]) -> MAP3K1; PAK2/104619371 [PAK1]
  PAK2/104619371 [PAK1] phosphorylates MAP3K2/MAP3K3/104621404 [MAP3K3]
  MAP4K4/104616778 [MAP4K4] phosphorylates MAP3K1
  MAP4K3 phosphorylates MAP3K1
  MAP3K8 phosphorylates MAP3K14, CHUK/IKBKB, 104615077 [MAP2K1] and MAP2K2
  MAP3K14 ..> NFKB1/RELB
  MAP3K14 phosphorylates CHUK/IKBKB
  PPM1A -| MAP2K3; 104623176 [MAP2K6]; 104624711 [MAP2K4] (dephosphorylation)
  104623176 [MAP2K6] phosphorylates MAPK14 group (MAPK14, MAPK11, 104618194 [P38], 104618865 [P38])
  MAPK14 group phosphorylates ELK4, DDIT3, 104624460 [MAX], MEF2C, MAPKAPK5, MAPKAPK2/MAPKAPK3 and RPS6KA5
  RPS6KA5 phosphorylates ATF4
  MAPKAPK2/MAPKAPK3 phosphorylates ATF4
  MAP2K3 phosphorylates MAPK14 group
  MAPK8IP1 --- MAPK8/MAPK10/MAPK9
  DUSP4 group (DUSP4, DUSP8, DUSP5, DUSP16, DUSP7, 104614753 [DUSP10]) -| MAPK8/MAPK10/MAPK9; MAPK14 group (dephosphorylation)
  MECOM -| MAPK8/MAPK10/MAPK9
  104626322 [IL1B] -> IL1RAP/104626063 [IL1R1]
  IL1RAP/104626063 [IL1R1] -> MYD88
  MYD88 -> 104617998 [IRAK4]
  104617998 [IRAK4] -> TRAF6 (indirect effect)
  TRAF6 --- TAB1
  TAB1 -> MAP3K7
  MAP3K7 phosphorylates MAP3K14, CHUK/IKBKB, MAP2K3, 104623176 [MAP2K6] and NLK
  FASLG -> 104623743 [TNFRSF6]
  TGFB2/TGFB3 -> TGFBR1/104617793 [TGFBR2]/104621568 [TGFBR2]
  104622040 [TNFRSF1A] is linked to TRADD (relation type not given)
  TRADD -> TRAF2
  TRADD -> CASP3 (indirect effect)
  CASP3 -> STK4/STK3; PAK2/104619371 [PAK1]; MAP3K1
  TRAF2 -> MAP3K1; TAB1
  AKT2/AKT1/AKT3 -| 104624711 [MAP2K4] (phosphorylation)
  PTPRR group -| MAPK8/MAPK10/MAPK9; MAPK14 group (dephosphorylation)
  GADD45G -> MAP3K4
  MAP3K4 -> MAP2K3; 104623176 [MAP2K6] (phosphorylation)
  TAB2 --- TRAF6
  TAB2 -> MAP3K7
  TAOK1/104625862 [TAO] -> MAP2K3; 104623176 [MAP2K6] (phosphorylation)
  PPM1B -| MAP3K7 (dephosphorylation)

Genes
  104620166: voltage-dependent L-type calcium channel subunit alpha-1C [K04850]
  CACNA1D (104621806): voltage-dependent L-type calcium channel subunit alpha-1D [K04851]
  104617595: voltage-dependent T-type calcium channel subunit alpha-1H-like [K04855]
  CACNA1I (104618585): voltage-dependent T-type calcium channel subunit alpha-1I [K04856]
  CACNA1S (104621942): voltage-dependent L-type calcium channel subunit alpha-1S isoform X1 [K04857]
  104618422: voltage-dependent calcium channel subunit alpha-2/delta-4-like [K04861]
  104618560: voltage-dependent L-type calcium channel subunit beta-4 [K04865]
  104617634: voltage-dependent calcium channel gamma-1 subunit-like [K04866]
  104616389: LOW QUALITY PROTEIN: voltage-dependent calcium channel gamma-4 subunit-like [K04869]
  104618045: cAMP-dependent protein kinase catalytic subunit beta [K04345; EC 2.7.11.11]
  104621330: protein kinase C alpha type [K02677; EC 2.7.11.13]
  GNA12 (104623881): LOW QUALITY PROTEIN: guanine nucleotide-binding protein subunit alpha-12 [K04346]
  GNG12 (104613545): guanine nucleotide-binding protein G(I)/G(S)/G(O) subunit gamma-12 [K04347]
  104616455: serine/threonine-protein phosphatase 2B catalytic subunit beta isoform [K04348; EC 3.1.3.16]
  104620701: serine/threonine-protein phosphatase 2B catalytic subunit gamma isoform [K04348; EC 3.1.3.16]
  104618858: serine/threonine-protein phosphatase 2B catalytic subunit alpha isoform [K04348; EC 3.1.3.16]
  PPP3R1 (104625866): calcineurin subunit B type 1 [K06268]
  RASGRP1 (104614253): RAS guanyl-releasing protein 1 [K04350]
  RASGRP3 (104627901): ras guanyl-releasing protein 3 [K12362]
  RAPGEF2 (104623610): rap guanine nucleotide exchange factor 2 isoform X1 [K08018]
  NF1 (104616991): neurofibromin [K08052]
  RASA1 (104627128): ras GTPase-activating protein 1 [K04352]
  RASA2 (104620786): ras GTPase-activating protein 2 [K08053]
  RAP1A (104618860): ras-related protein Rap-1A [K04353]
  RAP1B (104615422): ras-related protein Rap-1b [K07836]
  104621363: proepiregulin-like [K09784]
  AREG (104616926): amphiregulin [K09782]
  104625159: fibroblast growth factor 10-like [K04358]
  FGF7 (104620578): fibroblast growth factor 7 [K04358]
  104618096: fibroblast growth factor 20 [K04358]
  FGF3 (104621500): fibroblast growth factor 3 [K04358]
  FGF6 (104618247): fibroblast growth factor 6 [K04358]
  104627867: fibroblast growth factor 10-like [K04358]
  104622149: fibroblast growth factor 9 [K04358]
  FGF23 (104618248): fibroblast growth factor 23 [K22428]
  NGF (104616993): beta-nerve growth factor [K02582]
  BDNF (104618430): brain-derived neurotrophic factor [K04355]
  NTF3 (104628568): neurotrophin-3 [K04356]
  INS (104617306): insulin [K04526]
  IGF1 (104620835): insulin-like growth factor I [K05459]
  PDGFA (104615870): platelet-derived growth factor subunit A [K04359]
  PDGFB (104615577): platelet-derived growth factor subunit B [K17386]
  PDGFC (104615766): platelet-derived growth factor C [K05450]
  KITLG (104619899): kit ligand [K05461]
  VEGFA (104626357): vascular endothelial growth factor A [K05448]
  PGF (104622774): placenta growth factor [K16859]
  104615469: vascular endothelial growth factor D-like [K05449]
  104621475: vascular endothelial growth factor D-like [K05449]
  104618081: hepatocyte growth factor-like [K05460]
  104618406: angiopoietin-1-like [K05465]
  ANGPT2 (104626972): angiopoietin-2 isoform X1 [K05466]
  104616702: ephrin-A5-like [K05462]
  104625876: ephrin-A1-like [K05462]
  104627934: glial cell line-derived neurotrophic factor-like isoform X1 [K05452]
  104619541: glial cell line-derived neurotrophic factor-like [K05452]
  EGFR (104616401): epidermal growth factor receptor [K04361; EC 2.7.10.1]
  104621943: LOW QUALITY PROTEIN: fibroblast growth factor receptor 2-like [K05093; EC 2.7.10.1]
  FGFR3 (104617923): fibroblast growth factor receptor 3 [K05094; EC 2.7.10.1]
  FGFR4 (104625846): fibroblast growth factor receptor 4 [K05095; EC 2.7.10.1]
  104617295: LOW QUALITY PROTEIN: insulin receptor-like [K04527; EC 2.7.10.1]
  IGF1R (104621030): insulin-like growth factor 1 receptor [K05087; EC 2.7.10.1]
  PDGFRA (104623117): platelet-derived growth factor receptor alpha [K04363; EC 2.7.10.1]
  PDGFRB (104627578): platelet-derived growth factor receptor beta [K05089; EC 2.7.10.1]
  CSF1R (104627577): macrophage colony-stimulating factor 1 receptor [K05090; EC 2.7.10.1]
  KIT (104617186): mast/stem cell growth factor receptor Kit [K05091; EC 2.7.10.1]
  FLT3 (104622141): receptor-type tyrosine-protein kinase FLT3 [K05092; EC 2.7.10.1]
  104625292: vascular endothelial growth factor receptor kdr-like [K05096; EC 2.7.10.1]
  FLT1 (104625796): vascular endothelial growth factor receptor 1 [K05096; EC 2.7.10.1]
  FLT4 (104622190): vascular endothelial growth factor receptor 3 isoform X1 [K05097; EC 2.7.10.1]
  KDR (104625257): vascular endothelial growth factor receptor 2 [K05098; EC 2.7.10.1]
  MET (104628579): hepatocyte growth factor receptor [K05099; EC 2.7.10.1]
  104616754: angiopoietin-1 receptor-like [K05121; EC 2.7.10.1]
  104620848: proto-oncogene tyrosine-protein kinase receptor Ret-like [K05126; EC 2.7.10.1]
  GRB2 (104615527): growth factor receptor-bound protein 2 isoform X1 [K04364]
  SOS2 (104621852): son of sevenless homolog 2 [K03099]
  SOS1 (104619209): son of sevenless homolog 1 [K03099]
  HRAS (104623545): GTPase HRas [K02833]
  104615251: GTPase KRas [K07827]
  NRAS (104617220): GTPase NRas [K07828]
  RRAS2 (104626430): ras-related protein R-Ras2 [K07830]
  MRAS (104626956): ras-related protein M-Ras [K07831]
  BRAF (104625045): serine/threonine-protein kinase B-raf [K04365; EC 2.7.11.1]
  RAF1 (104627321): RAF proto-oncogene serine/threonine-protein kinase isoform X1 [K04366; EC 2.7.11.1]
  104615077: dual specificity mitogen-activated protein kinase kinase 1 [K04368; EC 2.7.12.2]
  MAP2K2 (104625875): dual specificity mitogen-activated protein kinase kinase 2 [K04369; EC 2.7.12.2]
  LAMTOR3 (104614050): ragulator complex protein LAMTOR3 [K04370]
  MAPK1 (104626425): mitogen-activated protein kinase 1 [K04371; EC 2.7.11.24]
  MKNK1 (104620593): MAP kinase-interacting serine/threonine-protein kinase 1 [K04372; EC 2.7.11.1]
  RPS6KA1 (104622701): ribosomal protein S6 kinase alpha-1 [K04373; EC 2.7.11.1]
  104614366: ribosomal protein S6 kinase alpha-6 [K04373; EC 2.7.11.1]
  ATF4 (104619915): cyclic AMP-dependent transcription factor ATF-4 [K04374]
  ELK4 (104626137): ETS domain-containing protein Elk-4 isoform X1 [K04376]
  SRF (104614937): serum response factor [K04378]
  MAPT (104616562): microtubule-associated protein tau [K04380]
  STMN1 (104616350): stathmin [K04381]
  104623771: cytosolic phospholipase A2 epsilon-like [K16342; EC 3.1.1.4]
  104623772: cytosolic phospholipase A2 epsilon-like [K16342; EC 3.1.1.4]
  104625099: cytosolic phospholipase A2 epsilon-like [K16342; EC 3.1.1.4]
  104625100: cytosolic phospholipase A2 epsilon-like [K16342; EC 3.1.1.4]
  PLA2G4A (104617436): cytosolic phospholipase A2 [K16342; EC 3.1.1.4]
  104620980: cytosolic phospholipase A2 epsilon-like [K16342; EC 3.1.1.4]
  104620981: cytosolic phospholipase A2 epsilon-like [K16342; EC 3.1.1.4]
  104620982: cytosolic phospholipase A2 epsilon-like [K16342; EC 3.1.1.4]
  PLA2G4F (104620983): cytosolic phospholipase A2 zeta [K16342; EC 3.1.1.4]
  PLA2G4B (104621275): cytosolic phospholipase A2 beta [K16342; EC 3.1.1.4]
  104626322: interleukin-1 beta-like [K04519]
  TGFB2 (104619128): transforming growth factor beta-2 [K13376]
  TGFB3 (104617813): transforming growth factor beta-3 [K13377]
  104622040: tumor necrosis factor receptor superfamily member 1A-like [K03158]
  104626063: interleukin-1 receptor type 1-like [K04386]
  IL1RAP (104618397): interleukin-1 receptor accessory protein [K04723]
  TGFBR1 (104619050): TGF-beta receptor type-1 isoform X1 [K04674; EC 2.7.11.30]
  104617793: TGF-beta receptor type-2 [K04388; EC 2.7.11.30]
  104621568: TGF-beta receptor type-2-like [K04388; EC 2.7.11.30]
  FASLG (104618161): LOW QUALITY PROTEIN: tumor necrosis factor ligand superfamily member 6 [K04389]
  104623743: tumor necrosis factor receptor superfamily member 6-like [K04390]
  104624139: ras-related C3 botulinum toxin substrate 1 [K04392]
  104615543: ras-related C3 botulinum toxin substrate 2 [K07860]
  RAC3 (104615615): ras-related C3 botulinum toxin substrate 3 [K07861]
  CDC42 (104618010): cell division control protein 42 homolog isoform X1 [K04393]
  TRADD (104617881): tumor necrosis factor receptor type 1-associated DEATH domain protein [K03171]
  CASP3 (104617747): caspase-3 [K02187; EC 3.4.22.56]
  TRAF2 (104628503): LOW QUALITY PROTEIN: TNF receptor-associated factor 2 [K03173; EC 2.3.2.27]
  MYD88 (104617900): myeloid differentiation primary response protein MyD88 [K04729]
  104617998: LOW QUALITY PROTEIN: interleukin-1 receptor-associated kinase 4-like [K04733; EC 2.7.11.1]
  TRAF6 (104618120): TNF receptor-associated factor 6 isoform X1 [K03175; EC 2.3.2.27]
  GADD45G (104622163): growth arrest and DNA damage-inducible protein GADD45 gamma [K04402]
  TAB1 (104623194): TGF-beta-activated kinase 1 and MAP3K7-binding protein 1 [K04403]
  TAB2 (104624032): LOW QUALITY PROTEIN: TGF-beta-activated kinase 1 and MAP3K7-binding protein 2 [K04404]
  MAP4K3 (104620273): mitogen-activated protein kinase kinase kinase kinase 3 [K04406; EC 2.7.11.1]
  MAP4K4 (104616416): mitogen-activated protein kinase kinase kinase kinase 4 [K04407; EC 2.7.11.1]
  104616778: mitogen-activated protein kinase kinase kinase kinase 4-like [K04407; EC 2.7.11.1]
  104619371: serine/threonine-protein kinase PAK 1 [K04409; EC 2.7.11.1]
  PAK2 (104617110): serine/threonine-protein kinase PAK 2 isoform X1 [K04410; EC 2.7.11.1]
  STK4 (104614082): serine/threonine-protein kinase 4 [K04411]
  STK3 (104616426): serine/threonine-protein kinase 3 [K04412]
  MAP3K8 (104621251): mitogen-activated protein kinase kinase kinase 8 [K04415; EC 2.7.11.25]
  MAP3K1 (104624748): mitogen-activated protein kinase kinase kinase 1 [K04416; EC 2.7.11.25]
  MAP3K2 (104613902): mitogen-activated protein kinase kinase kinase 2 [K04420; EC 2.7.11.25]
  MAP3K3 (104624166): mitogen-activated protein kinase kinase kinase 3 isoform X1 [K04421; EC 2.7.11.25]
  104621404: mitogen-activated protein kinase kinase kinase 3-like [K04421; EC 2.7.11.25]
  MAP3K9 (104620696): LOW QUALITY PROTEIN: mitogen-activated protein kinase kinase kinase 9 [K04417; EC 2.7.11.25]
  MAP3K21 (104619424): mitogen-activated protein kinase kinase kinase MLK4 [K17534; EC 2.7.11.25]
  MAP3K13 (104621004): mitogen-activated protein kinase kinase kinase 13 [K04422; EC 2.7.11.25]
  MAP3K7 (104613730): mitogen-activated protein kinase kinase kinase 7 [K04427; EC 2.7.11.25]
  MAP3K4 (104614048): mitogen-activated protein kinase kinase kinase 4 [K04428; EC 2.7.11.25]
  104625862: serine/threonine-protein kinase TAO3-like [K04429; EC 2.7.11.1]
  TAOK1 (104627866): serine/threonine-protein kinase TAO1 isoform X1 [K04429; EC 2.7.11.1]
  104624711: LOW QUALITY PROTEIN: dual specificity mitogen-activated protein kinase kinase 4-like [K04430; EC 2.7.12.2]
  MAP2K3 (104626208): dual specificity mitogen-activated protein kinase kinase 3 [K04432; EC 2.7.12.2]
  104623176: LOW QUALITY PROTEIN: dual specificity mitogen-activated protein kinase kinase 6-like [K04433; EC 2.7.12.2]
  MAPK8IP1 (104627180): C-Jun-amino-terminal kinase-interacting protein 1 [K04434]
  MAPK8IP3 (104625696): C-Jun-amino-terminal kinase-interacting protein 3 [K04436]
  CRKL (104623778): crk-like protein [K04438]
  MAPK8 (104620209): mitogen-activated protein kinase 8 isoform X1 [K04440; EC 2.7.11.24]
  MAPK10 (104624070): mitogen-activated protein kinase 10 isoform X1 [K04440; EC 2.7.11.24]
  MAPK9 (104622174): mitogen-activated protein kinase 9 isoform X1 [K04440; EC 2.7.11.24]
  104618194: mitogen-activated protein kinase 12-like [K04441; EC 2.7.11.24]
  104618865: mitogen-activated protein kinase 13-like [K04441; EC 2.7.11.24]
  MAPK14 (104618866): mitogen-activated protein kinase 14 [K04441; EC 2.7.11.24]
  MAPK11 (104628347): mitogen-activated protein kinase 11 [K04441; EC 2.7.11.24]
  MAPKAPK5 (104622437): MAP kinase-activated protein kinase 5 isoform X1 [K04442; EC 2.7.11.1]
  MAPKAPK2 (104623800): MAP kinase-activated protein kinase 2 [K04443; EC 2.7.11.1]
  MAPKAPK3 (104625367): MAP kinase-activated protein kinase 3 [K04444; EC 2.7.11.1]
  RPS6KA5 (104618153): ribosomal protein S6 kinase alpha-5 [K04445; EC 2.7.11.1]
  104616890: nuclear factor of activated T-cells, cytoplasmic 1-like [K04446]
  NFATC1 (104620171): nuclear factor of activated T-cells, cytoplasmic 1 [K04446]
  104626647: LOW QUALITY PROTEIN: nuclear factor of activated T-cells, cytoplasmic 3-like [K17333]
  JUN (104622363): transcription factor AP-1 [K04448]
  DDIT3 (104614024): DNA damage-inducible transcript 3 protein [K04452]
  104624460: LOW QUALITY PROTEIN: protein max-like [K04453]
  MEF2C (104615725): myocyte-specific enhancer factor 2C [K04454]
  AKT2 (104624254): RAC-beta serine/threonine-protein kinase [K04456; EC 2.7.11.1]
  AKT1 (104622496): RAC-alpha serine/threonine-protein kinase [K04456; EC 2.7.11.1]
  AKT3 (104622682): RAC-gamma serine/threonine-protein kinase [K04456; EC 2.7.11.1]
  PPM1A (104620904): protein phosphatase 1A [K04457; EC 3.1.3.16]
  PTPRR (104619194): receptor-type tyrosine-protein phosphatase R [K04458; EC 3.1.3.48]
  PTPN5 (104621540): tyrosine-protein phosphatase non-receptor type 5 [K18018; EC 3.1.3.48]
  PTPN7 (104623112): tyrosine-protein phosphatase non-receptor type 7 [K18019; EC 3.1.3.48]
  DUSP1 (104627753): dual specificity protein phosphatase 1 [K21278; EC 3.1.3.16, 3.1.3.48]
  DUSP4 (104620469): dual specificity protein phosphatase 4 [K04459; EC 3.1.3.16, 3.1.3.48]
  DUSP8 (104625905): dual specificity protein phosphatase 8 [K04459; EC 3.1.3.16, 3.1.3.48]
  DUSP5 (104622117): dual specificity protein phosphatase 5 [K04459; EC 3.1.3.16, 3.1.3.48]
  DUSP16 (104623563): LOW QUALITY PROTEIN: dual specificity protein phosphatase 16 [K04459; EC 3.1.3.16, 3.1.3.48]
  DUSP7 (104624721): dual specificity protein phosphatase 7 [K04459; EC 3.1.3.16, 3.1.3.48]
  DUSP6 (104624007): dual specificity protein phosphatase 6 [K21946; EC 3.1.3.16, 3.1.3.48]
  104614753: dual specificity protein phosphatase 10-like [K20216; EC 3.1.3.16, 3.1.3.48]
  DUSP3 (104623286): dual specificity protein phosphatase 3 [K17614; EC 3.1.3.16, 3.1.3.48]
  104616550: LOW QUALITY PROTEIN: serine/threonine-protein phosphatase 5-like [K04460; EC 3.1.3.16]
  PPM1B (104621936): protein phosphatase 1B isoform X1 [K04461; EC 3.1.3.16]
  HSPA8 (104628580): heat shock cognate 71 kDa protein isoform X1 [K03283]
  MECOM (104623847): MDS1 and EVI1 complex locus protein EVI1 [K04462; EC 2.1.1.367]
  MAP2K5 (104620678): dual specificity mitogen-activated protein kinase kinase 5 [K04463; EC 2.7.12.2]
  MAP3K14 (104623346): mitogen-activated protein kinase kinase kinase 14 [K04466; EC 2.7.11.25]
  CHUK (104620793): inhibitor of nuclear factor kappa-B kinase subunit alpha [K04467; EC 2.7.11.10]
  IKBKB (104614493): inhibitor of nuclear factor kappa-B kinase subunit beta [K07209; EC 2.7.11.10]
  NLK (104619315): LOW QUALITY PROTEIN: serine/threonine-protein kinase NLK [K04468; EC 2.7.11.24]
  NFKB1 (104621489): nuclear factor NF-kappa-B p105 subunit [K02580]
  RELB (104628307): transcription factor RelB [K09253]
